Molybdopterin biosynthesis in Xenopus laevis

Class: Cofactor biosynthesis. Proteins placed by automatic annotation (unreviewed entries).

Member: molybdopterin synthase (EC 2.8.1.12). Genes: mocs2.L (A0A8J1L9K6)
  2 [molybdopterin-synthase sulfur-carrier protein]-C-terminal-Gly-aminoethanethioate + cyclic pyranopterin phosphate + H2O = molybdopterin + 2 [molybdopterin-synthase sulfur-carrier protein]-C-terminal Gly-Gly + 2 H(+) [RHEA:26333]
Member: molybdopterin molybdotransferase (EC 2.10.1.1); molybdopterin adenylyltransferase (EC 2.7.7.75). Genes: gphn.L (Q6DF77), gphn.S (Q6GQZ6)
  adenylyl-molybdopterin + molybdate = Mo-molybdopterin + AMP + H(+) [RHEA:35047]
  molybdopterin + ATP + H(+) = adenylyl-molybdopterin + diphosphate [RHEA:31331]
Member: cyclic pyranopterin monophosphate synthase (EC 4.6.1.17); GTP 3',8-cyclase (EC 4.1.99.22). Genes: mocs1.L (Q6GLX5)
  (8S)-3',8-cyclo-7,8-dihydroguanosine 5'-triphosphate = cyclic pyranopterin phosphate + diphosphate [RHEA:49580]
  GTP + AH2 + S-adenosyl-L-methionine = (8S)-3',8-cyclo-7,8-dihydroguanosine 5'-triphosphate + 5'-deoxyadenosine + L-methionine + A + H(+) [RHEA:49576]
Other members. Genes: LOC108718391 (A0A1L8I2E9), gphn.S (A0A8J0PVM9), gphn.L (A0A8J0Q3X9)
